Fatty acid elongation in Lentilactobacillus parakefiri
Subsystem of Lactobacillus parakefiri strain JCM 8573 (Tjmoutinho/Lactobacillus), a genome-scale metabolic model of Lentilactobacillus parakefiri. It holds 6 reactions and 1 gene.
The model file names no subsystems; reactions are grouped by the subsystem or pathway that their identifiers have in BiGG, VMH, KEGG or MetaCyc, so a group may be only a fragment of its pathway.

- Acetyl-CoA + Hexanoyl-CoA <-> CoA + 3-Oxooctanoyl-CoA in the cytosol. Hexanoyl-CoA:acetyl-CoA C-acyltransferase (EC 2.3.1.16), encoded by 152332_._3_._peg_._1458.
- Acetyl-CoA + Octanoyl-CoA <-> CoA + 3-Oxodecanoyl-CoA in the cytosol. Octanoyl-CoA:acetyl-CoA C-acyltransferase (EC 2.3.1.16), encoded by 152332_._3_._peg_._1458.
- Acetyl-CoA + Myristoyl-CoA <-> CoA + 3-Oxopalmitoyl-CoA in the cytosol. myristoyl-CoA:acetylCoA C-myristoyltransferase (EC 2.3.1.155, 2.3.1.16), encoded by 152332_._3_._peg_._1458.
- Acetyl-CoA + Decanoyl-CoA <-> CoA + 3-Oxododecanoyl-CoA in the cytosol. Decanoyl-CoA:acetyl-CoA C-acyltransferase (EC 2.3.1.16), encoded by 152332_._3_._peg_._1458.
- Acetyl-CoA + Butyryl-CoA <-> CoA + 3-Oxohexanoyl-CoA in the cytosol. butanoyl-CoA:acetyl-CoA C-butanoyltransferase (EC 2.3.1.16, 2.3.1.9), encoded by 152332_._3_._peg_._1458 or 152332_._3_._peg_._1458.
- Acetyl-CoA + Lauroyl-CoA <-> CoA + 3-Oxotetradecanoyl-CoA in the cytosol. Lauroyl-CoA:acetyl-CoA C-acyltransferase (EC 2.3.1.16), encoded by 152332_._3_._peg_._1458.